Urea cycle in Oryzias sinensis

Class: Nitrogen metabolism. Proteins placed by automatic annotation (unreviewed entries).

Sub-pathway: (N(omega)-L-arginino)succinate from L-aspartate and L-citrulline
Step 1 of 1: argininosuccinate synthase (EC 6.3.4.5). Genes: ENSOSIG00000016127.1 (A0A8C7YNX1)
  L-citrulline + L-aspartate + ATP = 2-(N(omega)-L-arginino)succinate + AMP + diphosphate + H(+) [RHEA:10932]

Sub-pathway: L-ornithine and urea from L-arginine
Step 1 of 1: arginase (EC 3.5.3.1). Genes: ENSOSIG00000003328.1 (A0A8C7X252), ENSOSIG00000010707.1 (A0A8C7XX99)
  L-arginine + H2O = urea + L-ornithine [RHEA:20569]

Not placed at a step:
Other members. Genes: ENSOSIG00000020343.1 (A0A8C7ZE70)
